Prephenate biosynthesis in Bordetella petrii DSM 12804

Class: Metabolic intermediate biosynthesis. Proteins placed by automatic annotation (unreviewed entries).

Sub-pathway: prephenate from chorismate
Step 1 of 1: chorismate mutase (EC 5.4.99.5); prephenate dehydratase (EC 4.2.1.51). Genes: pheA (Bpet1885, A9IJI4)
  chorismate = prephenate [RHEA:13897]
  prephenate + H(+) = 3-phenylpyruvate + CO2 + H2O [RHEA:21648]
